A KEGG organism pathway
Organism: Frankliniella occidentalis (western flower thrips) (Eukaryotes > Animals > Insects > other Insecta)
Derived from the reference map by orthology, which does not show that the pathway is active here.

Reactions
Phenylpyruvate <=> L-Phenylalanine. L-Phenylalanine + 2-Oxoglutarate <=> Phenylpyruvate + L-Glutamate (R00694, EC 2.6.1.1, 2.6.1.5). Catalysed by tyrosine aminotransferase: Tat (113210097); aspartate aminotransferase, cytoplasmic: Got1 (113203372); aspartate aminotransferase, mitochondrial: Got2 (113209332).
3-(4-Hydroxyphenyl)pyruvate <=> L-Tyrosine. L-Tyrosine + 2-Oxoglutarate <=> 3-(4-Hydroxyphenyl)pyruvate + L-Glutamate (R00734, EC 2.6.1.1, 2.6.1.5). Catalysed by tyrosine aminotransferase: Tat; aspartate aminotransferase, cytoplasmic: Got1; aspartate aminotransferase, mitochondrial: Got2.
L-Phenylalanine => L-Tyrosine. Tetrahydrobiopterin + L-Phenylalanine + Oxygen <=> Dihydrobiopterin + L-Tyrosine + H2O (R01795, EC 1.14.16.1). Catalysed by phenylalanine-4-hydroxylase: 113203845.

Name of this pathway: Phenylalanine, tyrosine and tryptophan biosynthesis - Frankliniella occidentalis (western flower thrips)
KEGG pathway foc00400
Class: Metabolism > Amino acid metabolism
